Organism: Trichormus variabilis ATCC 29413, genome GCF_000204075.1 (Cyanobacteriota); 12 of 21 orthologous groups of one pathway present.

- SUI1, Translation initiation factor 1 (eIF-1/SUI1) (COG0023): AVA_RS09640 (WP_011318708.1, 115 aa)
- TufA, Translation elongation factor EF-Tu, a GTPase (COG0050): AVA_RS06515 (WP_011318125.1, 409 aa)
- Pth, Peptidyl-tRNA hydrolase (COG0193; EC 3.1.1.29): AVA_RS22595 (WP_011321123.1, 213 aa)
- PrfA, Protein chain release factor RF1 (COG0216): AVA_RS03635 (WP_011317580.1, 366 aa)
- Efp, Translation elongation factor P (EF-P)/translation initiation factor 5A (eIF-5A) (COG0231): AVA_RS11710 (WP_011319099.1, 185 aa)
- Tsf, Translation elongation factor EF-Ts (COG0264): AVA_RS10410 (WP_011318852.1, 313 aa)
- InfC, Translation initiation factor IF-3 (COG0290): AVA_RS00950 (WP_104009870.1, 163 aa), AVA_RS10300 (WP_011318830.1, 177 aa)
- FusA, Translation elongation factor EF-G, a GTPase (COG0480): AVA_RS06520 (WP_011318126.1, 692 aa), AVA_RS16680 (WP_011320021.1, 680 aa)
- InfB, Translation initiation factor IF-2, a GTPase (COG0532): AVA_RS09435 (WP_011318667.1, 1038 aa)
- PrfB, Protein chain release factor PrfB (COG1186): AVA_RS09945 (WP_011318764.1, 137 aa), AVA_RS14085 (WP_153228520.1, 373 aa)
- eRF1, Peptide chain release factor 1 (eRF1) (COG1503): AVA_RS05580 (WP_011317947.1, 364 aa), AVA_RS20730 (WP_011320776.1, 388 aa)
- PrfC, Peptide chain release factor RF-3 (COG4108): AVA_RS16700 (WP_011320025.1, 540 aa)
Not found in this genome: InfA (COG0361), SUI2 (COG1093), GCD2 (COG1184), GCD7 (COG1601), TIF6 (COG1976), EFB1 (COG2092), SelB (COG3276), TEF1 (COG5256), GCD11 (COG5257)

Pathway or system: Translation factors.
